Organism: Chlamydomonas reinhardtii
Source: MapMan bin assignment (PLAZA 5.0)

Genes assigned to this bin (1):
- CHLRE_05g243000v5 (uncharacterized protein)

MapMan bin: RNA biosynthesis > transcriptional regulation > transcription factor (ARR-B)
Identifier: 15.5.23
Parent bin: RNA biosynthesis > transcriptional regulation
